Organism: Chlamydomonas reinhardtii
Source: MapMan bin assignment (PLAZA 5.0)

MATE family (15):
- CHLRE_10g444900v5 (uncharacterized protein)
- CHLRE_14g625350v5 (uncharacterized protein)
- CHLRE_01g051211v5 (uncharacterized protein)
- CHLRE_03g205850v5 (uncharacterized protein)
- CHLRE_01g027764v5 (uncharacterized protein)
- CHLRE_01g007901v5 (uncharacterized protein)
- CHLRE_17g739650v5 (uncharacterized protein)
- CHLRE_01g014150v5 (uncharacterized protein)
- CHLRE_12g499700v5 (uncharacterized protein)
- CHLRE_14g610750v5 (uncharacterized protein)
- CHLRE_03g177750v5 (uncharacterized protein)
- CHLRE_04g213000v5 (uncharacterized protein)
- CHLRE_12g523250v5 (uncharacterized protein)
- CHLRE_04g213150v5 (uncharacterized protein)
- CHLRE_10g445850v5 (uncharacterized protein)

Lipid-linked oligosaccharide transporter (1):
- CHLRE_11g467726v5 (uncharacterized protein)

MapMan bin: Solute transport > carrier-mediated transport > MOP superfamily
Identifier: 24.2.4
Parent bin: Solute transport > carrier-mediated transport
Child terms with annotated genes: Solute transport > carrier-mediated transport > MOP superfamily > MATE family (15); Solute transport > carrier-mediated transport > MOP superfamily > lipid-linked oligosaccharide transporter (RFT) (1)
